Organism: Rhizobium rosettiformans. Proteins placed by automatic annotation (unreviewed entries).

Sub-pathway: CO(2) and NH(3) from urea (urease route)
Step 1 of 1: urease (EC 3.5.1.5). Genes: ureB (HNR26_000860, A0A7W8HMF0), ureA (HNR26_000862, A0A7W8HMR8), ureC (HNR26_000857, A0A7W8MBB3)
  urea + 2 H2O + H(+) = hydrogencarbonate + 2 NH4(+) [RHEA:20557]

Pathway: urea degradation (nitrogen metabolism) in Rhizobium rosettiformans.
